Riboflavin metabolism - Salarchaeum sp. JOR-1
KEGG pathway salr00740
Organism: Salarchaeum sp. JOR-1 (Prokaryotes > Archaea > Methanobacteriota > Salarchaeum)
Genes are placed on KEGG's reference pathway by orthology. The organism may not use every step.
Class: Metabolism > Metabolism of cofactors and vitamins

Riboflavin biosynthesis, fungi, GTP => riboflavin/FMN/FAD (module M00911, partly present)
(1) GTP => 2,5-Diamino-6-(5-phospho-D-ribosylamino)pyrimidin-4(3H)-one. Reaction R00425. No gene is listed for this step.
(2) 2,5-Diamino-6-(5-phospho-D-ribosylamino)pyrimidin-4(3H)-one => 2,5-Diamino-6-(5-phospho-D-ribitylamino)pyrimidin-4(3H)-one. 2,5-Diamino-6-(5-phospho-D-ribosylamino)pyrimidin-4(3H)-one + NADH + H+ <=> 2,5-Diamino-6-(5-phospho-D-ribitylamino)pyrimidin-4(3H)-one + NAD+ (R09375, EC 1.1.1.302). Catalysed by 2,5-diamino-6-(ribosylamino)-4(3H)-pyrimidinone 5'-phosphate reductase: FQU85_11885. Alternatively: 2,5-Diamino-6-(5-phospho-D-ribosylamino)pyrimidin-4(3H)-one + NADPH + H+ <=> 2,5-Diamino-6-(5-phospho-D-ribitylamino)pyrimidin-4(3H)-one + NADP+ (R09376, EC 1.1.1.302). Catalysed by 2,5-diamino-6-(ribosylamino)-4(3H)-pyrimidinone 5'-phosphate reductase: FQU85_11885.
(3) 2,5-Diamino-6-(5-phospho-D-ribitylamino)pyrimidin-4(3H)-one => 5-Amino-6-(5'-phospho-D-ribitylamino)uracil. Reaction R09377. No gene is listed for this step.
(4) 5-Amino-6-(5'-phospho-D-ribitylamino)uracil => 5-Amino-6-(1-D-ribitylamino)uracil. Reaction R07280. No gene is listed for this step.
(5) New starting compound: D-Ribulose 5-phosphate => L-3,4-Dihydroxybutan-2-one 4-phosphate. D-Ribulose 5-phosphate <=> L-3,4-Dihydroxybutan-2-one 4-phosphate + Formate (R07281, EC 4.1.99.12). Catalysed by 3,4-dihydroxy 2-butanone 4-phosphate synthase: ribB (FQU85_05565).
(6) 5-Amino-6-(1-D-ribitylamino)uracil + L-3,4-Dihydroxybutan-2-one 4-phosphate => 6,7-Dimethyl-8-(D-ribityl)lumazine. 5-Amino-6-(1-D-ribitylamino)uracil + L-3,4-Dihydroxybutan-2-one 4-phosphate <=> 6,7-Dimethyl-8-(D-ribityl)lumazine + 2 H2O + Orthophosphate (R04457, EC 2.5.1.78). Catalysed by 6,7-dimethyl-8-ribityllumazine synthase: FQU85_01760.
(7) 6,7-Dimethyl-8-(D-ribityl)lumazine => Riboflavin. 2 6,7-Dimethyl-8-(D-ribityl)lumazine <=> Riboflavin + 5-Amino-6-(1-D-ribitylamino)uracil (R00066, EC 2.5.1.9). Catalysed by riboflavin synthase: FQU85_03030.
(8) Riboflavin => FMN. Reaction R00549. No gene is listed for this step.
(9) FMN => FAD. ATP + FMN <=> Diphosphate + FAD (R00161, EC 2.7.7.2). Catalysed by FAD synthetase: FQU85_10565.

Further reactions
  GTP => 2-Amino-5-formylamino-6-(5-phospho-D-ribosylamino)pyrimidin-4(3H)-one. GTP + 3 H2O <=> 2-Amino-5-formylamino-6-(5-phospho-D-ribosylamino)pyrimidin-4(3H)-one + 2 Orthophosphate (R07306, EC 3.5.4.29). Catalysed by GTP cyclohydrolase IIa: FQU85_08800.
  Riboflavin => FMN. CTP + Riboflavin <=> CDP + FMN (R08574, EC 2.7.1.161). Catalysed by riboflavin kinase, archaea type: FQU85_05560.
  Dimethylallyl diphosphate => Dimethylallyl phosphate. Dimethylallyl diphosphate + H2O <=> Dimethylallyl phosphate + Orthophosphate (R12896, EC 3.6.1.-). Catalysed by ADP-ribose diphosphatase: FQU85_06355, FQU85_03635.
